# protein > degradation > aspartate protease;RNA > regulation of transcription > unclassified

Organism: Chlamydomonas reinhardtii
Source: MapMan bin assignment (MapMan 3, JGI v5.5)

Genes assigned to this bin (2):
- CHLRE_01g026500v5 (uncharacterized protein)
- CHLRE_01g051950v5 (uncharacterized protein)

Parent bin: protein > degradation > aspartate protease;RNA > regulation of transcription
